KEGG_F-TYPE_H+-TRANSPORTING_ATPASE_SUBUNIT_BETA
Populus trichocarpa, PlantGSEA

F-type H+-transporting ATPase subunit beta

Genes (2):
- Potri.008G126600
- Potri.010G116600
